Suberin biosynthesis

Organism: Humulus lupulus
Source: Plant Reactome R-HLH-1119418; GO: suberin biosynthetic process (GO:0010345)

Inferred computationally, by protein orthology, from the curated rice pathway; names of forms and residue numbers follow that pathway's proteins.

Parent pathway: Secondary metabolism

Steps (the source gives no order):

(1) Phenylalanine ammonia-lyase
L-Phe => NH3 + trans-cinnamate
Takes place in: cytosol
Catalyst: Homologues of phenylalanine ammonia-lyase (LOC_OS04G43760.1), phenylalanine ammonia-lyase activity (EC 4.3.1.24)
Where:
  L-Phe = L-phenylalanine zwitterion
  trans-cinnamate = trans-cinnamic acid
  Homologues of phenylalanine ammonia-lyase (LOC_OS04G43760.1) = any of HUMLU_hap_000198F_001.g5.t1, HUMLU_hap_000198F_001.g4.t1, HUMLU_hap_000198F_007.g12.t1, HUMLU_hap_000198F_001.g7.t1, HUMLU_hap_000198F_001.g6.t1, HUMLU_hap_000198F_001.g3.t1, HUMLU_hap_000198F_001.g8.t1

(2) ferulate+coenzyme A+ATP->feruloyl-CoA+AMP+diphosphate
ATP + CoA-SH + ferulate => AMP + PPi + feruloyl-CoA
Takes place in: cytosol
Catalyst: HUMLU_hap_001607F_002.g2.t1, CoA-ligase activity
Where:
  CoA-SH = coenzyme A(4-)
  ferulate = trans-ferulic acid
  feruloyl-CoA = trans-feruloyl-CoA

(3) caffeate+coenzyme A+ATP->caffeoyl-CoA+AMP+diphosphate
ATP + CoA-SH + caffeate => AMP + PPi + caffeoyl-CoA
Takes place in: cytosol
Catalyst: HUMLU_hap_001607F_002.g2.t1, CoA-ligase activity
Where:
  caffeate = cis-caffeic acid

Genes (8): HUMLU_hap_000198F_001.g3.t1, HUMLU_hap_000198F_001.g4.t1, HUMLU_hap_000198F_001.g5.t1, HUMLU_hap_000198F_001.g6.t1, HUMLU_hap_000198F_001.g7.t1, HUMLU_hap_000198F_001.g8.t1, HUMLU_hap_000198F_007.g12.t1, HUMLU_hap_001607F_002.g2.t1